A KEGG organism pathway
Organism: Virgibacillus phasianinus (Prokaryotes > Bacteria > Bacilli > Virgibacillus)
Genes are placed on KEGG's reference pathway by orthology. The organism may not use every step.

Reaction sequence 1 (genes listed for only part of it)
1) Acetyl-CoA <=> Acetoacetyl-CoA. 2 Acetyl-CoA <=> CoA + Acetoacetyl-CoA (R00238, EC 2.3.1.9). Catalysed by acetyl-CoA C-acetyltransferase: CFK37_07705, CFK37_11295.
2) Acetoacetyl-CoA + Acetyl-CoA => (S)-3-Hydroxy-3-methylglutaryl-CoA. (S)-3-Hydroxy-3-methylglutaryl-CoA + CoA <=> Acetyl-CoA + H2O + Acetoacetyl-CoA (R01978, EC 2.3.3.10). Catalysed by hydroxymethylglutaryl-CoA synthase: CFK37_18715.
3) (S)-3-Hydroxy-3-methylglutaryl-CoA => Acetoacetate + Acetyl-CoA. (S)-3-Hydroxy-3-methylglutaryl-CoA <=> Acetyl-CoA + Acetoacetate (R01360, EC 4.1.3.4). Catalysed by hydroxymethylglutaryl-CoA lyase: CFK37_10240, CFK37_15270.
4) Acetoacetate <=> (R)-3-Hydroxybutanoate. (R)-3-Hydroxybutanoate + NAD+ <=> Acetoacetate + NADH + H+ (R01361, EC 1.1.1.30). Catalysed by 3-hydroxybutyrate dehydrogenase: CFK37_04390.
5) From the product of step 3: Acetoacetate => Acetone. Reaction R01366. No gene is listed for this step.

Reaction sequence 2 (genes listed for only part of it)
1) L-Glutamate => 4-Aminobutanoate. Reaction R00261. No gene is listed for this step.
2) 4-Aminobutanoate <=> Succinate semialdehyde. 4-Aminobutanoate + 2-Oxoglutarate <=> Succinate semialdehyde + L-Glutamate (R01648, EC 2.6.1.19). Catalysed by 4-aminobutyrate aminotransferase: CFK37_06780; 4-aminobutyrate aminotransferase / (S)-3-amino-2-methylpropionate transaminase / 5-aminovalerate transaminase: CFK37_11355.
3) Succinate semialdehyde => Succinate. Succinate semialdehyde + NAD+ + H2O <=> Succinate + NADH + H+ (R00713, EC 1.2.1.16). Catalysed by succinate-semialdehyde dehydrogenase / glutarate-semialdehyde dehydrogenase: gabD (CFK37_02285), gabD (CFK37_11360). Alternatively: Succinate semialdehyde + NADP+ + H2O <=> Succinate + NADPH + H+ (R00714, EC 1.2.1.16, 1.2.1.79). Catalysed by succinate-semialdehyde dehydrogenase / glutarate-semialdehyde dehydrogenase: gabD.

Further reactions
- Acetoacetate => Acetoacetyl-CoA. ATP + Acetoacetate + CoA <=> AMP + Diphosphate + Acetoacetyl-CoA (R01357, EC 6.2.1.16). Catalysed by acetoacetyl-CoA synthetase: CFK37_04525.
- Succinate <=> Fumarate. Quinone + Succinate <=> Hydroquinone + Fumarate (R02164, EC 1.3.5.1). Catalysed by succinate dehydrogenase flavoprotein subunit: CFK37_13195; succinate dehydrogenase iron-sulfur subunit: CFK37_13200; succinate dehydrogenase cytochrome b subunit: CFK37_13190.
- (R)-Malate <=> Pyruvate. (R)-Malate + NAD+ <=> Pyruvate + CO2 + NADH + H+ (R00215, EC 1.1.1.83). Catalysed by tartrate dehydrogenase/decarboxylase / D-malate dehydrogenase: CFK37_09160, CFK37_11385.
- Pyruvate => (S)-2-Acetolactate. (S)-2-Acetolactate + CO2 <=> 2 Pyruvate (R00226, EC 2.2.1.6). Catalysed by acetolactate synthase I/II/III large subunit: CFK37_02310, ilvB (CFK37_17130); acetolactate synthase I/III small subunit: CFK37_17125.
- Butanoyl-CoA => Crotonoyl-CoA. Butanoyl-CoA + FAD <=> FADH2 + Crotonoyl-CoA (R01175, EC 1.3.8.1). Catalysed by butyryl-CoA dehydrogenase: CFK37_07720.
- Butanoic acid <=> Butanoylphosphate. ATP + Butanoic acid <=> ADP + Butanoylphosphate (R01688, EC 2.7.2.7). Catalysed by butyrate kinase: CFK37_14390.
- Crotonoyl-CoA <=> (S)-3-Hydroxybutanoyl-CoA. (S)-3-Hydroxybutanoyl-CoA <=> Crotonoyl-CoA + H2O (R03026, EC 4.2.1.150, 4.2.1.17). Catalysed by enoyl-CoA hydratase: CFK37_07180; short-chain-enoyl-CoA hydratase: CFK37_09865, CFK37_15265.
- (S)-3-Hydroxybutanoyl-CoA <=> Acetoacetyl-CoA. (S)-3-Hydroxybutanoyl-CoA + NAD+ <=> Acetoacetyl-CoA + NADH + H+ (R01975, EC 1.1.1.35). Catalysed by 3-hydroxyacyl-CoA dehydrogenase: CFK37_11945.
- (S)-3-Hydroxybutanoyl-CoA <=> Acetoacetyl-CoA. (S)-3-Hydroxybutanoyl-CoA + NADP+ <=> Acetoacetyl-CoA + NADPH + H+ (R01976, EC 1.1.1.157). Catalysed by 3-hydroxybutyryl-CoA dehydrogenase: CFK37_07190, CFK37_07710.
- (R)-3-Hydroxybutanoyl-CoA <=> Crotonoyl-CoA. (R)-3-Hydroxybutanoyl-CoA <=> Crotonoyl-CoA + H2O (R03027, EC 4.2.1.55). Catalysed by 3-hydroxybutyryl-CoA dehydratase: CFK37_12970, CFK37_18295.

Compounds on the reference map, across all species
Pyruvate; Acetyl-CoA; L-Glutamate; 2-Oxoglutarate; Succinate; Succinyl-CoA; Fumarate; Methanol; Butanoyl-CoA; Acetoacetate; Acetone; Succinate semialdehyde; Butanoic acid; Acetoacetyl-CoA; 4-Aminobutanoate; (S)-3-Hydroxy-3-methylglutaryl-CoA; (R)-Malate; Diacetyl; (R)-Acetoin; Crotonoyl-CoA; 4-Hydroxybutanoic acid; (R)-3-Hydroxybutanoate; (S)-3-Hydroxybutanoyl-CoA; Maleic acid; Butanal; (S)-Acetoin; Propan-2-ol; Vinylacetyl-CoA; Glutaconyl-1-CoA; Butanoylphosphate; 2-Hydroxyglutarate; (R,R)-Butane-2,3-diol; (S,S)-Butane-2,3-diol; 2-Hydroxyglutaryl-CoA; (R)-3-Hydroxybutanoyl-CoA; (R)-3-((R)-3-Hydroxybutanoyloxy)butanoate; (S)-2-Acetolactate; 1-Butanol; Poly-beta-hydroxybutyrate; 3-Butynoate; 3-Butyn-1-al; 3-Butyn-1-ol; 4-Hydroxybutyryl-CoA; Methyl acetate; meso-2,3-Butanediol; Propane; Butane

The pathway described above: Butanoate metabolism - Virgibacillus phasianinus
KEGG pathway vil00650
Class: Metabolism > Carbohydrate metabolism

Related pathways
- Glycolysis / Gluconeogenesis; Citrate cycle (TCA cycle); Alanine, aspartate and glutamate metabolism; Arginine and proline metabolism; Pyruvate metabolism; Vitamin B6 metabolism
